23S rRNA modification in Candidatus Tokpelaia hoelldoblerii

Genome GCA_002005325.1 (Alphaproteobacteria); 5 of 12 orthologous groups present.

- RlmE, 23S rRNA U2552 (ribose-2'-O)-methylase RlmE/FtsJ (COG0293; EC 2.1.1.166): BHV28_11520 (AQS41839.1, 236 aa)
  uridine(2552) in 23S rRNA + S-adenosyl-L-methionine = 2'-O-methyluridine(2552) in 23S rRNA + S-adenosyl-L-homocysteine + H(+)
- RlmH, 23S rRNA pseudoU1915 N3-methylase RlmH (COG1576; EC 2.1.1.177): BHV28_11220 (AQS41810.1, 160 aa)
  pseudouridine(1915) in 23S rRNA + S-adenosyl-L-methionine = N(3)-methylpseudouridine(1915) in 23S rRNA + S-adenosyl-L-homocysteine + H(+)
- RlmJ, 23S rRNA A2030 N6-methylase RlmJ (COG2961; EC 2.1.1.266): BHV28_06970 (AQS41399.1, 286 aa)
  adenosine(2030) in 23S rRNA + S-adenosyl-L-methionine = N(6)-methyladenosine(2030) in 23S rRNA + S-adenosyl-L-homocysteine + H(+)
- RlmN, 23S rRNA A2503 and tRNA A37 adenine C2-methylase RlmN (COG0820; EC 2.1.1.192): BHV28_16400 (AQS42318.1, 401 aa)
  (1) adenosine(2503) in 23S rRNA + 2 reduced [2Fe-2S]-[ferredoxin] + 2 S-adenosyl-L-methionine = 2-methyladenosine(2503) in 23S rRNA + 5'-deoxyadenosine + L-methionine + 2 oxidized [2Fe-2S]-[ferredoxin] + S-adenosyl-L-homocysteine. (2) adenosine(37) in tRNA + 2 reduced [2Fe-2S]-[ferredoxin] + 2 S-adenosyl-L-methionine = 2-methyladenosine(37) in tRNA + 5'-deoxyadenosine + L-methionine + 2 oxidized [2Fe-2S]-[ferredoxin] + S-adenosyl-L-homocysteine
- RluA, 23S rRNA- or tRNA-specific pseudouridine synthase RluA (COG0564; EC 5.4.99.28;EC 5.4.99.29): BHV28_02110 (AQS40933.1, 330 aa), BHV28_08450 (AQS41544.1, 330 aa)
  uridine(32) in tRNA = pseudouridine(32) in tRNA; uridine(746) in 23S rRNA = pseudouridine(746) in 23S rRNA
Not found in this genome: RlmF (COG3129), RlmK (COG1092), RlmL (COG0116), RlmM (COG2933), RlhA (COG0826), MrnC (COG1939), YhaM (COG3481)
